# Thamnocephalis sphaerospora v1.0 (Thasp1)

Carbohydrate-active enzymes of this genome, by CAZy family (JGI protein ids).
Taxonomy ID: 78915
Lineage: cellular organisms; Eukaryota; Opisthokonta; Fungi; Fungi incertae sedis; Zoopagomycota; Zoopagomycotina; Zoopagomycetes; Zoopagales; Sigmoideomycetaceae; Thamnocephalis
PMID: 30297742
Glycoside Hydrolases (GH) in 48 proteins; GlycosylTransferases (GT) in 50 proteins; Carbohydrate Esterases (CE) in 16 proteins; Auxiliary Activitys (AA) in 18 proteins; Carbohydrate-Binding Modules (CBM) in 5 proteins

GH5 (1): 3164
GH8 (1): 4956
GH13+GH133 (1): 34235
GH15 (2): 20578; 12304
GH16 (9): 30012; 32921; 29024; 9625; 23784; 32930; 32315; 31546; 28967
GH17 (3): 5015; 30406; 1859
GH18 (9): 20120; 12020; 5067; 19464; 8246; 31725; 15001; 35299; 9483
GH20 (3): 19709; 34759; 21135
GH31 (3): 19805; 32719; 9851
GH37 (2): 35326; 28251
GH38 (1): 15036
GH46 (2): 19898; 34720
GH47 (3): 6779; 2818; 32153
GH63 (1): 35248
GH72+CBM43 (1): 10753
GH81 (2): 32014; 19570
GH132 (1): 4123
GHnc (1): 11039
GT1 (4): 32612; 29486; 9624; 4793
GT2 (10): 18061; 25967; 28529; 23528; 4940; 17118; 34952; 20250; 14065; 8074
GT3 (1): 30829
GT4 (5): 24322; 13904; 34611; 32926; 17556
GT8 (2): 31846; 34680
GT20 (2): 13978; 13283
GT22 (3): 13484; 28135; 13200
GT24 (1): 12948
GT31 (2): 12887; 20146
GT33 (1): 28837
GT34 (1): 29863
GT35 (1): 25913
GT39 (2): 28351; 11935
GT41 (2): 31443; 20924
GT48 (1): 14355
GT49 (2): 31358; 17939
GT50 (1): 18302
GT57 (2): 31736; 28266
GT59 (1): 18518
GT60 (1): 30580
GT62 (1): 6863
GT66 (1): 32534
GT76 (1): 17672
GTnc (2): 25684; 26374
CE4 (11): 14214; 3257; 32346; 14849; 35192; 17975; 14840; 31705; 6600; 17804; 33899
CE9 (1): 32732
CEnc (4): 32673; 28246; 29736; 22257
AA6 (6): 32368; 6197; 16014; 28524; 21226; 16015
AA11 (12): 4995; 29103; 11677; 7595; 3818; 13260; 6962; 11716; 11409; 7443; 8735; 3952
CBM21 (1): 23801
CBM48 (1): 15509
CBM48+GH13 (1): 34337
CBM52 (1): 22594